Peptidoglycan biosynthesis - Azospirillum thermophilum
KEGG pathway azz00550
Organism: Azospirillum thermophilum (Prokaryotes > Bacteria > Alphaproteobacteria > Azospirillum)
The steps and any description are KEGG's general ones. This genome's genes are matched to them by orthology.
Class: Metabolism > Glycan biosynthesis and metabolism

Peptidoglycan is a macromolecule made of long aminosugar strands cross-linked by short peptides. It forms the cell wall in bacteria surrounding the cytoplasmic membrane. The glycan strands are typically comprised of repeating N-acetylglucosamine (GlcNAc) and N-acetylmuramic acid (MurNAc) disaccharides. Each MurNAc is linked to a peptide of three to five amino acid residues. Disaccharide subunits are first assembled on the cytoplasmic side of the bacterial membrane on a polyisoprenoid anchor (lipid I and II). Polymerization of disaccharide subunits by transglycosylases and cross-linking of glycan strands by transpeptidases occur on the other side of the membrane. Bacterial cell wall biosynthesis inhibitors form a major class of antibiotics.

## Reactions
  UDP-N-acetyl-alpha-D-glucosamine => UDP-N-acetyl-3-(1-carboxyvinyl)-D-glucosamine. Phosphoenolpyruvate + UDP-N-acetyl-alpha-D-glucosamine <=> UDP-N-acetyl-3-(1-carboxyvinyl)-D-glucosamine + Orthophosphate (R00660, EC 2.5.1.7). Catalysed by UDP-N-acetylglucosamine 1-carboxyvinyltransferase: murA (DEW08_11755).
  UDP-N-acetyl-3-(1-carboxyvinyl)-D-glucosamine => UDP-N-acetylmuramate. UDP-N-acetylmuramate + NAD+ <=> UDP-N-acetyl-3-(1-carboxyvinyl)-D-glucosamine + NADH + H+ (R03191, EC 1.3.1.98). Catalysed by UDP-N-acetylmuramate dehydrogenase: DEW08_15985.
  UDP-N-acetylmuramate => UDP-N-acetylmuramoyl-L-alanine. ATP + UDP-N-acetylmuramate + L-Alanine <=> ADP + Orthophosphate + UDP-N-acetylmuramoyl-L-alanine (R03193, EC 6.3.2.8). Catalysed by UDP-N-acetylmuramate--alanine ligase: DEW08_15980.
  UDP-N-acetylmuramoyl-L-alanine => UDP-N-acetylmuramoyl-L-alanyl-D-glutamate. ATP + UDP-N-acetylmuramoyl-L-alanine + D-Glutamate <=> ADP + Orthophosphate + UDP-N-acetylmuramoyl-L-alanyl-D-glutamate (R02783, EC 6.3.2.9). Catalysed by UDP-N-acetylmuramoylalanine--D-glutamate ligase: DEW08_15960.
  UDP-N-acetylmuramoyl-L-alanyl-gamma-D-glutamyl-L-lysine + D-Alanyl-D-alanine => UDPMurNAc(oyl-L-Ala-D-gamma-Glu-L-Lys-D-Ala-D-Ala). ATP + UDP-N-acetylmuramoyl-L-alanyl-gamma-D-glutamyl-L-lysine + D-Alanyl-D-alanine <=> ADP + Orthophosphate + UDPMurNAc(oyl-L-Ala-D-gamma-Glu-L-Lys-D-Ala-D-Ala) (R04573, EC 6.3.2.10). Catalysed by UDP-N-acetylmuramoyl-tripeptide--D-alanyl-D-alanine ligase: DEW08_15950.
  UDPMurNAc(oyl-L-Ala-D-gamma-Glu-L-Lys-D-Ala-D-Ala) + di-trans,poly-cis-Undecaprenyl phosphate => MurAc(oyl-L-Ala-D-gamma-Glu-L-Lys-D-Ala-D-Ala)-diphospho-undecaprenol. UDPMurNAc(oyl-L-Ala-D-gamma-Glu-L-Lys-D-Ala-D-Ala) + di-trans,poly-cis-Undecaprenyl phosphate <=> UMP + MurAc(oyl-L-Ala-D-gamma-Glu-L-Lys-D-Ala-D-Ala)-diphospho-undecaprenol (R05629, EC 2.7.8.13). Catalysed by phospho-N-acetylmuramoyl-pentapeptide-transferase: DEW08_15955.
  MurAc(oyl-L-Ala-D-gamma-Glu-L-Lys-D-Ala-D-Ala)-diphospho-undecaprenol => Undecaprenyl-diphospho-N-acetylmuramoyl-(N-acetylglucosamine)-L-alanyl-gamma-D-glutamyl-L-lysyl-D-alanyl-D-alanine. MurAc(oyl-L-Ala-D-gamma-Glu-L-Lys-D-Ala-D-Ala)-diphospho-undecaprenol + UDP-N-acetyl-alpha-D-glucosamine <=> Undecaprenyl-diphospho-N-acetylmuramoyl-(N-acetylglucosamine)-L-alanyl-gamma-D-glutamyl-L-lysyl-D-alanyl-D-alanine + UDP (R05662, EC 2.4.1.227). Catalysed by UDP-N-acetylglucosamine--N-acetylmuramyl-(pentapeptide) pyrophosphoryl-undecaprenol N-acetylglucosamine transferase: murG (DEW08_15970), DEW08_26255.
  UDP-N-acetylmuramoyl-L-alanyl-D-glutamate => UDP-N-acetylmuramoyl-L-alanyl-gamma-D-glutamyl-meso-2,6-diaminopimelate. ATP + UDP-N-acetylmuramoyl-L-alanyl-D-glutamate + meso-2,6-Diaminoheptanedioate <=> ADP + Orthophosphate + UDP-N-acetylmuramoyl-L-alanyl-gamma-D-glutamyl-meso-2,6-diaminopimelate (R02788, EC 6.3.2.13). Catalysed by UDP-N-acetylmuramoyl-L-alanyl-D-glutamate--2,6-diaminopimelate ligase: DEW08_15945.
  UDP-N-acetylmuramoyl-L-alanyl-gamma-D-glutamyl-meso-2,6-diaminopimelate + D-Alanyl-D-alanine => UDP-N-acetylmuramoyl-L-alanyl-D-glutamyl-6-carboxy-L-lysyl-D-alanyl-D-alanine. ATP + UDP-N-acetylmuramoyl-L-alanyl-gamma-D-glutamyl-meso-2,6-diaminopimelate + D-Alanyl-D-alanine <=> ADP + Orthophosphate + UDP-N-acetylmuramoyl-L-alanyl-D-glutamyl-6-carboxy-L-lysyl-D-alanyl-D-alanine (R04617, EC 6.3.2.10). Catalysed by UDP-N-acetylmuramoyl-tripeptide--D-alanyl-D-alanine ligase: DEW08_15950.
  UDP-N-acetylmuramoyl-L-alanyl-D-glutamyl-6-carboxy-L-lysyl-D-alanyl-D-alanine + di-trans,poly-cis-Undecaprenyl phosphate => Undecaprenyl-diphospho-N-acetylmuramoyl-L-alanyl-D-glutamyl-meso-2,6-diaminopimeloyl-D-alanyl-D-alanine. UDP-N-acetylmuramoyl-L-alanyl-D-glutamyl-6-carboxy-L-lysyl-D-alanyl-D-alanine + di-trans,poly-cis-Undecaprenyl phosphate <=> UMP + Undecaprenyl-diphospho-N-acetylmuramoyl-L-alanyl-D-glutamyl-meso-2,6-diaminopimeloyl-D-alanyl-D-alanine (R05630, EC 2.7.8.13). Catalysed by phospho-N-acetylmuramoyl-pentapeptide-transferase: DEW08_15955.
  Undecaprenyl-diphospho-N-acetylmuramoyl-L-alanyl-D-glutamyl-meso-2,6-diaminopimeloyl-D-alanyl-D-alanine => Undecaprenyl-diphospho-N-acetylmuramoyl-(N-acetylglucosamine)-L-alanyl-D-glutamyl-meso-2,6-diaminopimeloyl-D-alanyl-D-alanine. Undecaprenyl-diphospho-N-acetylmuramoyl-L-alanyl-D-glutamyl-meso-2,6-diaminopimeloyl-D-alanyl-D-alanine + UDP-N-acetyl-alpha-D-glucosamine <=> Undecaprenyl-diphospho-N-acetylmuramoyl-(N-acetylglucosamine)-L-alanyl-D-glutamyl-meso-2,6-diaminopimeloyl-D-alanyl-D-alanine + UDP (R05032, EC 2.4.1.227). Catalysed by UDP-N-acetylglucosamine--N-acetylmuramyl-(pentapeptide) pyrophosphoryl-undecaprenol N-acetylglucosamine transferase: murG, DEW08_26255.
  UDP-N-acetyl-3-(1-carboxyvinyl)-D-glucosamine => UDP-N-acetylmuramate. UDP-N-acetylmuramate + NADP+ <=> UDP-N-acetyl-3-(1-carboxyvinyl)-D-glucosamine + NADPH + H+ (R03192, EC 1.3.1.98). Catalysed by UDP-N-acetylmuramate dehydrogenase: DEW08_15985.
  D-Alanine <=> D-Alanyl-D-alanine. ATP + 2 D-Alanine <=> ADP + Orthophosphate + D-Alanyl-D-alanine (R01150, EC 6.3.2.4). Catalysed by D-alanine-D-alanine ligase: DEW08_15990.
  trans,trans-Farnesyl diphosphate => di-trans,poly-cis-Undecaprenyl diphosphate. trans,trans-Farnesyl diphosphate + 8 Isopentenyl diphosphate <=> di-trans,poly-cis-Undecaprenyl diphosphate + 8 Diphosphate (R06447, EC 2.5.1.31). Catalysed by undecaprenyl diphosphate synthase: DEW08_05940.
  di-trans,poly-cis-Undecaprenyl diphosphate => di-trans,poly-cis-Undecaprenyl phosphate. di-trans,poly-cis-Undecaprenyl diphosphate + H2O <=> di-trans,poly-cis-Undecaprenyl phosphate + Orthophosphate (R05627, EC 3.6.1.27). Catalysed by undecaprenyl-diphosphatase: DEW08_07995.

## Other genes on the map
  DEW08_16470: monofunctional biosynthetic peptidoglycan transglycosylase [K03814; EC 2.4.99.28]
  DEW08_05460: carboxypeptidase [K05366; EC 2.4.99.28, 3.4.16.4]
  DEW08_10070: penicillin-binding protein [K05366; EC 2.4.99.28, 3.4.16.4]
  DEW08_16625: penicillin-binding protein [K05366; EC 2.4.99.28, 3.4.16.4]
  pbpC (DEW08_23515): penicillin-binding protein 1C [K05367; EC 2.4.99.28]
  DEW08_23085: rod shape-determining protein RodA [K05837; EC 2.4.99.28]
  mrdA (DEW08_23740): penicillin-binding protein 2 [K05515; EC 3.4.16.4]
  DEW08_15940: penicillin-binding protein [K03587; EC 3.4.16.4]
  DEW08_09600: D-alanyl-D-alanine carboxypeptidase [K07258; EC 3.4.16.4]
  DEW08_12860: D-alanyl-D-alanine carboxypeptidase [K07258; EC 3.4.16.4]
  dacB (DEW08_23190): D-alanyl-D-alanine carboxypeptidase/D-alanyl-D-alanine-endopeptidase [K07259; EC 3.4.16.4, 3.4.21.-]
